KBase model GCF_000147335.1, a genome-scale metabolic model of Gloeothece verrucosa PCC 7822: subsystems with one or two reactions
The model file names no subsystems; reactions are grouped by the subsystem or pathway that their identifiers have in BiGG, VMH, KEGG or MetaCyc, so a group may be only a fragment of its pathway.

(aminomethyl)phosphonate degradation
- H2O + PPi → 2 Phosphate + H+ in the cytosol. diphosphate phosphohydrolase (EC 3.6.1.1), encoded by CYAN7822_RS26780.

Cysteine Metabolism
- H2S2O3 + O-Acetyl-L-serine + trdrd → Acetate + H+ + Sulfite + L-Cysteine + trdox in the cytosol. O3-acetyl-L-serine:thiosulfate 2-amino-2-carboxyethyltransferase (reducing, L-cysteine-forming) (EC 2.5.1.47, 2.5.1.49), encoded by CYAN7822_RS20460.

Taurine and hypotaurine metabolism
- ATP + Acetate ⇌ ADP + Acetylphosphate in the cytosol. ATP:acetate phosphotransferase (EC 2.7.2.1, 2.7.2.15), encoded by CYAN7822_RS25550.

Amino acids and related molecules
- H2O + D-O-Phosphoserine → Phosphate + D-Serine in the cytosol. D-O-Phosphoserine phosphohydrolase (EC 3.1.3.3), encoded by CYAN7822_RS06140.

Polycyclic aromatic hydrocarbon degradation
- NADH + O2 + 2 H+ + 1-Hydroxy-2-naphthoate → H2O + NAD + CO2 + 1,2-Naphthalenediol in the cytosol. 1-hydroxy-2-naphthoate,NADH:oxygen oxidoreductase (2-hydroxylating, decarboxylating) (EC 1.14.13.1, 1.14.13.135), encoded by CYAN7822_RS10835.

Transport, Vacuolar
- H2O [cytosol] → H2O [extracellular space]. H2Ot5, no gene assigned.

Purine and Pyrimidine Biosynthesis
- S-Dihydroorotate + Menaquinone 8 → Orotate + Menaquinol 8 in the cytosol. dihydroorotic acid (menaquinone-8) (EC 1.3.3.1), encoded by CYAN7822_RS26255.

Fatty Acid Degradation
- 2 Acetyl-CoA ⇌ CoA + Acetoacetyl-CoA in the cytosol. Acetyl-CoA:acetyl-CoA C-acetyltransferase (EC 2.3.1.9), encoded by CYAN7822_RS06460 or CYAN7822_RS06460.

poly(ribitol phosphate) wall teichoic acid biosynthesis I (B. subtilis)
- UDP-N-acetyl-D-mannosamine + Undecaprenyl diphospho N-acetyl-glucosamine ⇌ UDP + N-Acetyl-beta-D-mannosaminyl-1,4-N-acetyl-D- glucosaminyldiphosphoundecaprenol in the cytosol. UDP-N-acetyl-D-mannosamine:N-acetyl-beta-D-glucosaminyldiphosphoundecaprenol beta-1,4-N-acetylmannosaminyltransferase (EC 2.4.1.187), encoded by CYAN7822_RS09280.

Cyanoamino acid metabolism
- L-Glutamate + L-3-Cyanoalanine ⇌ H2O + gamma-Glutamyl-beta-cyanoalanine in the cytosol. (5-Glutamyl)-peptide:amino-acid 5-glutamyltransferase (EC 2.3.2.2), encoded by CYAN7822_RS10680 and CYAN7822_RS12115.

Tryptophan metabolism
- NADPH + O2 + H+ + L-Kynurenine → H2O + NADP + 3-Hydroxy-L-kynurenine in the cytosol. L-Kynurenine,NADPH:oxygen oxidoreductase (3-hydroxylating) (EC 1.14.13.9), encoded by CYAN7822_RS28720 and CYAN7822_RS02790.
- H2O + Indole-3-acetamide → NH3 + Indoleacetate in the cytosol. Indole-3-acetamide amidohydrolase (EC 3.5.1.4), encoded by CYAN7822_RS23890.

Butirosin and neomycin biosynthesis
- NADH + FMN + 2 H+ → NAD + FMNH2 in the cytosol. FMNH2:NAD+ oxidoreductase (EC 1.5.1.-, 1.5.1.29, 1.5.1.39), encoded by CYAN7822_RS05405 and CYAN7822_RS11830.

catechol degradation to beta-ketoadipate
- Muconolactone ⇌ H+ + cis,cis-Muconate in the cytosol. 2,5-Dihydro-5-oxofuran-2-acetate lyase (decyclizing) (EC 5.5.1.1), encoded by CYAN7822_RS00555.

Teichoic acid biosynthesis
- Isopentenyldiphosphate + all-trans-Hexaprenyl diphosphate → PPi + H+ + all-trans-Heptaprenyl diphosphate in the cytosol. trans-hexaprenyltranstransferase (EC 2.5.1.-, 2.5.1.30), encoded by CYAN7822_RS00305.

superpathway of phospholipid biosynthesis I (bacteria)
- Glycerol-3-phosphate + strcoa → CoA + 1-octadecanoyl-sn-glycerol 3-phosphate in the cytosol. acyl-CoA:sn-glycerol-3-phosphate 1-O-acyltransferase (EC 2.3.1.15), encoded by CYAN7822_RS19675 and CYAN7822_RS13395.

Peptidoglycan Metabolism
- ATP + NH3 + Undecaprenyl-diphospho-N-acetylmuramoyl-(N-acetylglucosamine)-L-alanyl-D-glutamyl-L-lysyl-D-alanyl-D-alanine → ADP + Phosphate + H+ + Undecaprenyl-diphospho-N-acetylmuramoyl-(N-acetylglucosamine)-L-alanyl-D-glutaminyl-L-lysyl-D-alanyl-D-alanine in the cytosol. Undecaprenyl-diphospho-N-acetylmuramoyl-(N-acetylglucosamine)- (EC 6.3.1.2), encoded by CYAN7822_RS24225 and CYAN7822_RS16590 and CYAN7822_RS02970.

Aminobenzoate degradation
- H2O + Benzamide → NH3 + Benzoate in the cytosol. Acylamide aminohydrolase (EC 3.5.1.4), encoded by CYAN7822_RS23890.
- H2O + 4-Nitrophenyl phosphate → Phosphate + PNP in the cytosol. 4-Nitrophenyl phosphate phosphohydrolase (EC 3.1.3.1, 3.1.3.2, 3.1.3.41), encoded by CYAN7822_RS02820 and CYAN7822_RS34445 and CYAN7822_RS29095 and CYAN7822_RS31080 and CYAN7822_RS26410 and CYAN7822_RS17180 and CYAN7822_RS29620 and CYAN7822_RS26400 and CYAN7822_RS04305 and CYAN7822_RS19890 and CYAN7822_RS12415 and CYAN7822_RS32565 and CYAN7822_RS34340 and CYAN7822_RS33590 and CYAN7822_RS06915 and CYAN7822_RS29650 and CYAN7822_RS14895 and CYAN7822_RS27720 and CYAN7822_RS35015 and CYAN7822_RS27850 and CYAN7822_RS34485 and CYAN7822_RS28600 and CYAN7822_RS24970 and CYAN7822_RS30555 and CYAN7822_RS34910 and CYAN7822_RS04535 and CYAN7822_RS32910 and CYAN7822_RS28665.

Pentose and glucuronate interconversions
- UTP + Glucose-1-phosphate ⇌ PPi + UDP-glucose in the cytosol. UTP:alpha-D-glucose-1-phosphate uridylyltransferase (EC 2.7.7.9), encoded by CYAN7822_RS05150.

1,3-propanediol biosynthesis (engineered)
- D-Glucose [extracellular space] + H+ [extracellular space] ⇌ D-Glucose [cytosol] + H+ [cytosol]. D-glucose transport in via proton symport, encoded by CYAN7822_RS29030.

Lipoic acid metabolism
- ATP + Lipoate ⇌ PPi + Lipoyl-AMP in the cytosol. ATP:lipoate adenylyltransferase (EC 2.7.7.63), encoded by CYAN7822_RS03105.

superoxide radicals degradation
- 2 H+ + 2 O2- → O2 + H2O2 in the cytosol. Superoxide:superoxide oxidoreductase (EC 1.15.1.1), encoded by CYAN7822_RS10285 or CYAN7822_RS00945.

superpathway of chorismate metabolism
- H2O + GTP → Formate + H+ + 7,8-Dihydroneopterin 3'-triphosphate in the cytosol. GTP 7,8-8,9-dihydrolase (EC 3.5.4.16), encoded by CYAN7822_RS27295.
- 1-4-Dihydroxy-2-naphthoate + Farnesylfarnesylgeraniol → CO2 + PPi + 2-Demethylmenaquinol 8 in the cytosol. 1,4-dihydroxy-2-naphthoate octaprenyltransferase (EC 2.5.1.74), no gene assigned.

Lysine degradation
- 2-Oxo-6-aminocaproate → H2O + H+ + delta1-Piperideine-2-carboxylate in the cytosol. 6-Amino-2-oxohexanoate cyclation, no gene assigned.
- H2O + NAD + Saccharopine ⇌ NADH + L-Glutamate + H+ + 2-Aminoadipate 6-semialdehyde in the cytosol. N6-(L-1,3-Dicarboxypropyl)-L-lysine:NAD+ oxidoreductase (EC 1.5.1.9), encoded by CYAN7822_RS17340.

Tyrosine metabolism
- NADH + O2 + H+ + 3-Hydroxyphenylacetate → H2O + NAD + Homoprotocatechuate in the cytosol. 3-Hydroxyphenylacetate,NADH:oxygen oxidoreductase (3-hydroxylating) (EC 1.14.13.3, 1.14.14.9), encoded by CYAN7822_RS29445.
- NADH + O2 + H+ + 4-Hydroxyphenylacetate → H2O + NAD + Homoprotocatechuate in the cytosol. 4-hydroxyphenylacetate,NADH:oxygen oxidoreductase (3-hydroxylating) (EC 1.14.13.3, 1.14.14.9), encoded by CYAN7822_RS29445.

Citric Acid Cycle
- Fumarate + Menaquinol 8 ⇌ Succinate + Menaquinone 8 in the cytosol. fumarate reductase (EC 1.3.99.1), encoded by CYAN7822_RS15010 or (CYAN7822_RS15010 and CYAN7822_RS07565).
- Fumarate + 2-Demethylmenaquinol 8 ⇌ Succinate + 2-Demethylmenaquinone 8 in the cytosol. fumarate reductase (EC 1.3.99.1), encoded by CYAN7822_RS15010 or (CYAN7822_RS15010 and CYAN7822_RS07565).

Dioxin degradation
- NADH + O2 + 2 H+ + SALC → H2O + NAD + CO2 + Catechol in the cytosol. salicylate,NADH:oxygen oxidoreductase (1-hydroxylating, decarboxylating) (EC 1.14.13.1), encoded by CYAN7822_RS10835.

Oxidoreduction of electron transfer metabolites
- NADH [cytosol] + 4.5 H+ [cytosol] + Ubiquinone-8 [cytosol] ⇌ NAD [cytosol] + 3.5 H+ [extracellular space] + Ubiquinol-8 [cytosol]. NADH dehydrogenase (ubiquinone-8 & 3.5 protons) (EC 1.6.5.3), encoded by (CYAN7822_RS24475 and CYAN7822_RS12305 and CYAN7822_RS17515 and CYAN7822_RS24485 and CYAN7822_RS12300 and CYAN7822_RS24480) or CYAN7822_RS27270.

rubber biosynthesis
- Isopentenyldiphosphate + Farnesyldiphosphate → PPi + H+ + trans,trans,cis-Geranylgeranyl diphosphate in the cytosol. Farnesyl diphosphate:Isopentenyl diphosphate farnesyl cistransferase (EC 2.5.1.-), encoded by CYAN7822_RS05595.

Lipid A-core biosynthesis (E. coli K-12)
- 3 H+ + kdo2-lipid a + ADP-L-glycero-D-manno-heptose → ADP + heptosyl-kdo2-lipidA in the cytosol. heptosyltransferase I (LPS core synthesis) (EC 2.4.-.-), no gene assigned.
- ADP-L-glycero-D-manno-heptose + heptosyl-kdo2-lipidA ⇌ ADP + heptosyl-heptosyl-kdo2-lipidA in the cytosol. heptosyltransferase II (LPS core synthesis) (EC 2.-.-.-), encoded by CYAN7822_RS12985.

Alanine and Aspartate Metabolism
- H2O + FAD + H+ + D-Alanine ⇌ NH3 + Pyruvate + FADH2 in the cytosol. D-Amino acid dehydrogenase (EC 1.4.99.1), encoded by CYAN7822_RS26630.

glycerol degradation V
- Phosphoenolpyruvate + Glycerone ⇌ Pyruvate + Glycerone-phosphate in the cytosol. Phosphoenolpyruvate:glycerone phosphotransferase (EC 2.7.1.121), encoded by CYAN7822_RS02785 or CYAN7822_RS02775.

Benzoate degradation
- O2 + Protocatechuate → 2 H+ + 3-Carboxy-cis,cis-muconate in the cytosol. Protocatechuate:oxygen 3,4-oxidoreductase (decyclizing) (EC 1.13.11.3), encoded by CYAN7822_RS09375.
- H+ + 4-Carboxymuconolactone → CO2 + 3-oxoadipate-enol-lactone in the cytosol. 4-Carboxymuconolactone carboxy-lyase (EC 4.1.1.44), encoded by CYAN7822_RS29405.

heterolactic fermentation
- NAD + 6-Phospho-D-gluconate ⇌ NADH + CO2 + D-Ribulose5-phosphate in the cytosol. rxn11040 (EC 1.1.1.343, 1.1.1.44), encoded by CYAN7822_RS14745.

ATP biosynthesis
- ADP [cytosol] + Phosphate [cytosol] + 4 H+ [extracellular space] ⇌ H2O [cytosol] + ATP [cytosol] + 3 H+ [cytosol]. F(1)-ATPase (EC 3.6.3.14, 7.1.2.2), encoded by CYAN7822_RS26900 and CYAN7822_RS19730 and CYAN7822_RS19735 and CYAN7822_RS26875 and CYAN7822_RS26865 and CYAN7822_RS26870.

adenosylcobalamin biosynthesis II (aerobic)
- S-Adenosyl-L-methionine + UroporphyrinogenIII ⇌ S-Adenosyl-homocysteine + H+ + Precorrin 1 in the cytosol. S-adenosyl-L-methionine:uroporphyrinogen-III C-methyltransferase (EC 2.1.1.107), encoded by CYAN7822_RS18580 and CYAN7822_RS17450 and CYAN7822_RS20735.
- S-Adenosyl-L-methionine + Precorrin 1 ⇌ S-Adenosyl-homocysteine + Precorrin 2 in the cytosol. S-adenosyl-L-methionine:precorrin-1 C-methyltransferase (EC 2.1.1.107), encoded by CYAN7822_RS18580 and CYAN7822_RS17450 and CYAN7822_RS20735.

D-Alanine metabolism
- L-Alanine ⇌ D-Alanine in the cytosol. alanine racemase (EC 5.1.1.1), encoded by CYAN7822_RS01260.
- ATP + 2 D-Alanine → ADP + Phosphate + H+ + Ala-Ala in the cytosol. D-AlanineD-Alanine ligase (ADP-forming) (EC 6.3.2.4), no gene assigned.

Butanoate metabolism
- ATP + CoA + Acetoacetate → PPi + AMP + H+ + Acetoacetyl-CoA in the cytosol. Acetoacetate:CoA ligase (AMP-forming) (EC 6.2.1.16), encoded by CYAN7822_RS12810 or (CYAN7822_RS28425 and CYAN7822_RS23685 and CYAN7822_RS00780 and CYAN7822_RS28775 and CYAN7822_RS28655 and CYAN7822_RS09010).

aerobic respiration I (cytochrome c)
- NADH + H+ + Ubiquinone-8 → NAD + Ubiquinol-8 in the cytosol. dihydronicotinamide adenine dinucleotide-coenzyme Q reductase (EC 1.6.5.2, 1.6.5.3, 1.6.5.9), encoded by CYAN7822_RS00955 and CYAN7822_RS07210 and CYAN7822_RS08475 and CYAN7822_RS10620 and CYAN7822_RS28700.
- Succinate + Ubiquinone-8 ⇌ Fumarate + Ubiquinol-8 in the cytosol. fumarate reductase complex (i.e. FRD, involved in anaerobic respiration, repressed in aerobic respiration) (EC 1.3.5.1, 1.3.99.1), encoded by CYAN7822_RS15010 or (CYAN7822_RS15010 and CYAN7822_RS07565).

ophiobolin F biosynthesis
- Isopentenyldiphosphate + Geranylgeranyl diphosphate → PPi + H+ + pendp in the cytosol. geranylgeranyl-diphosphate:isopentenyl-diphosphate transtransferase (EC 2.5.1.81), encoded by CYAN7822_RS00305.

Synthesis and degradation of ketone bodies
- NAD + (R)-3-Hydroxybutanoate ⇌ NADH + H+ + Acetoacetate in the cytosol. (R)-3-Hydroxybutanoate:NAD+ oxidoreductase (EC 1.1.1.30), encoded by CYAN7822_RS23745.

enterobacterial common antigen biosynthesis
- UDP-N-acetylglucosamine + Undecaprenylphosphate ⇌ UMP + Undecaprenyl diphospho N-acetyl-glucosamine in the cytosol. UDP-N-acetyl-D-glucosamine:undecaprenyl-phosphate N-acetyl-D-glucosamine phosphotransferase (EC 2.7.8.33), encoded by CYAN7822_RS07135.

Quinone Biosynthesis
- Isopentenyldiphosphate + pendp → PPi + H+ + all-trans-Hexaprenyl diphosphate in the cytosol. PPTT (EC 2.5.1.-, 2.5.1.33), encoded by CYAN7822_RS00305.

long-chain fatty acid activation
- ATP + CoA + ocdca → PPi + AMP + H+ + strcoa in the cytosol. acyl-coenzyme A ligase (EC 6.2.1.3), encoded by CYAN7822_RS23685 and CYAN7822_RS00780 and CYAN7822_RS28775 and CYAN7822_RS28425 and CYAN7822_RS28655 and CYAN7822_RS09010.
- ATP + CoA + Myristic acid → PPi + AMP + H+ + Myristoyl-CoA in the cytosol. acyl-coenzyme A ligase (EC 6.2.1.3), encoded by CYAN7822_RS23685 and CYAN7822_RS28425 and CYAN7822_RS00780 and CYAN7822_RS28775 and CYAN7822_RS28655 and CYAN7822_RS09010.

Biotin metabolism
- ATP + CO2 + 7-8-Diaminononanoate → ADP + Phosphate + 3 H+ + Dethiobiotin in the cytosol. 7,8-Diaminononanoate:carbon-dioxide cyclo-ligase (EC 6.3.3.3), encoded by CYAN7822_RS20275.
- L-Alanine + H+ + Pimeloyl-CoA → CoA + CO2 + 8-Amino-7-oxononanoate in the cytosol. 6-Carboxyhexanoyl-CoA:L-alanine C-carboxyhexanoyltransferase (decarboxylating) (EC 2.3.1.47), encoded by CYAN7822_RS23260.

Carbon fixation pathways in prokaryotes
- Fumarate + FADH2 → FAD + Succinate + H+ in the cytosol. Succinate:(acceptor) oxidoreductase (EC 1.3.99.1), encoded by CYAN7822_RS15010 and CYAN7822_RS07565.

Channel-type facilitator
- H+ [extracellular space] + K+ [cytosol] ⇌ H+ [cytosol] + K+ [extracellular space]. potassium transport out via proton antiport (EC 2.A.37.-.-), encoded by CYAN7822_RS10750 or (CYAN7822_RS10755 and CYAN7822_RS02605).

Styrene degradation
- H2O + Acrylamide → NH3 + Acrylate in the cytosol. AMID5 (EC 3.5.1.4), encoded by CYAN7822_RS23890.

Biosynthesis of siderophore group nonribosomal peptides
- Isochorismate → Pyruvate + SALC in the cytosol. isochorismate pyruvate-lyase (salicylate-forming) (EC 4.2.99.21), encoded by CYAN7822_RS29010.

Nucleotide Metabolism
- AMP + Triphosphate ⇌ ADP + PPi in the cytosol. adenylate kinase (Inorganic triphosphate), encoded by CYAN7822_RS24630.

arsenic detoxification (mammals)
- Arsenite [cytosol] ⇌ Arsenite [extracellular space]. arsenite transporter via uniport, encoded by CYAN7822_RS12220 or CYAN7822_RS07380.

superpathway of histidine, purine, and pyrimidine biosynthesis
- S-Dihydroorotate + Ubiquinone-8 → Orotate + Ubiquinol-8 in the cytosol. (S)-dihydroorotate:quinone oxidoreductase (EC 1.3.3.1, 1.3.5.2), encoded by CYAN7822_RS26255.

Transport, Outer Membrane Porin
- K+ [extracellular space] ⇌ K+ [cytosol]. Potassium uptake (EC 1.A.1.-.-), encoded by CYAN7822_RS12790 and CYAN7822_RS19630 and CYAN7822_RS15940 and CYAN7822_RS00835 and CYAN7822_RS18485 and CYAN7822_RS16780 and CYAN7822_RS26530.

sedoheptulose bisphosphate bypass
- ATP + Sedoheptulose7-phosphate ⇌ ADP + H+ + Sedoheptulose 1,7-bisphosphate in the cytosol. ATP:Sedoheptulose 7-phosphate 1-phosphotransferase (EC 2.7.1.11), encoded by CYAN7822_RS14815 and CYAN7822_RS00760.

pentose phosphate pathway (oxidative branch) I
- NADP + D-glucose-6-phosphate ⇌ NADPH + H+ + 6-phospho-D-glucono-1-5-lactone in the cytosol. D-glucose-6-phosphate:NADP+ 1-oxidoreductase (EC 1.1.1.363, 1.1.1.49), encoded by CYAN7822_RS20440.

Fatty acid activation
- ATP + CoA + octadecenoate → PPi + AMP + Octadecenoyl-CoA in the cytosol. fatty-acid--CoA ligase (octadecenoate), encoded by CYAN7822_RS23685 and CYAN7822_RS00780 and CYAN7822_RS28775 and CYAN7822_RS28425 and CYAN7822_RS28655 and CYAN7822_RS09010.

L-isoleucine degradation I
- NAD + CoA + 3MOP → NADH + CO2 + 2-Methylbutyryl-CoA in the cytosol. (S)-3-methyl-2-oxopentanoate:NAD+ 2-oxidoreductase (CoA-methylbutanoylating) (EC 1.2.1.-, 1.2.1.25), no gene assigned.

superpathway of (Kdo)2-lipid A biosynthesis
- D-Ribulose5-phosphate → D-Arabinose5-phosphate in the cytosol. D-arabinose-5-phosphate aldose-ketose-isomerase (EC 5.3.1.13), no gene assigned.

L-leucine degradation I
- NAD + CoA + 4MOP → NADH + CO2 + Isovaleryl-CoA in the cytosol. 4-methyl-2-oxopentanoate:NAD+ oxidoreductase (CoA-mehtylpropanoylating) (EC 1.2.1.25), no gene assigned.

Lipids
- 12 NADPH + Acetyl-CoA + 17 H+ + 6 Malonyl-CoA → 5 H2O + 12 NADP + 7 CoA + 6 CO2 + Myristic acid in the cytosol. b-ketoacyl synthetase (n-C14:0), no gene assigned.

L-lysine biosynthesis I
- Pyruvate + L-Aspartate4-semialdehyde → 2 H2O + H+ + Dihydrodipicolinate in the cytosol. L-Aspartate-4-semialdehyde hydro-lyase (adding pyruvate and cyclizing) (EC 4.2.1.52), no gene assigned.

Fatty acid synthesis
- 15 NADPH + Acetyl-CoA + 22 H+ + 8 Malonyl-CoA → 7 H2O + 15 NADP + 9 CoA + 8 CO2 + octadecenoate in the cytosol. b-ketoacyl synthetase (n-C18:1), no gene assigned.

Valine, leucine, and isoleucine metabolism
- NAD + 2-Isopropylmalate → NADH + CO2 + 4MOP in the cytosol. 3-isopropylmalate dehydrogenase, no gene assigned.